Pathway: Benzoate degradation - Pseudomonas stagnisoli
KEGG pathway pstp00362
Organism: Pseudomonas stagnisoli (Prokaryotes > Bacteria > other Gammaproteobacteria > Pseudomonas)
Derived from the reference map by orthology, which does not show that the pathway is active here.
Only part of this genome's gene assignments is listed here.
Class: Metabolism > Xenobiotics biodegradation and metabolism

Reactions:
  Cyclohexane-1-carboxylate => trans-4-Hydroxycyclohexanecarboxylate. Cyclohexane-1-carboxylate + 2 Reduced ferredoxin + Oxygen + 2 H+ <=> trans-4-Hydroxycyclohexanecarboxylate + 2 Oxidized ferredoxin + H2O (R13327, EC 1.14.15.40). Catalysed by ferredoxin, 2Fe-2S: fdx (ACOAPY_05375).
  3-Oxoadipyl-CoA => Succinyl-CoA + Acetyl-CoA. Succinyl-CoA + Acetyl-CoA <=> CoA + 3-Oxoadipyl-CoA (R00829, EC 2.3.1.16). Catalysed by acetyl-CoA acyltransferase: fadA (ACOAPY_13740).
  2-Carboxy-2,5-dihydro-5-oxofuran-2-acetate <=> 2-Oxo-2,3-dihydrofuran-5-acetate. 2-Carboxy-2,5-dihydro-5-oxofuran-2-acetate <=> 2-Oxo-2,3-dihydrofuran-5-acetate + CO2 (R03470, EC 4.1.1.44). Catalysed by 4-carboxymuconolactone decarboxylase: ACOAPY_17760.
  4-Hydroxybenzoyl-CoA => 4-Hydroxybenzoate. 4-Hydroxybenzoyl-CoA + H2O <=> 4-Hydroxybenzoate + CoA (R01301, EC 3.1.2.23). Catalysed by 4-hydroxybenzoyl-CoA thioesterase: ybgC (ACOAPY_06910).
  3-Hydroxypimeloyl-CoA => 3-Oxopimeloyl-CoA. 3-Hydroxypimeloyl-CoA + NAD+ <=> 3-Oxopimeloyl-CoA + NADH + H+ (R05305, EC 1.1.1.35). Catalysed by 3-hydroxyacyl-CoA dehydrogenase / enoyl-CoA hydratase / 3-hydroxybutyryl-CoA epimerase / enoyl-CoA isomerase: fadB (ACOAPY_13745).
  3-Oxopimeloyl-CoA => Glutaryl-CoA. 3-Oxopimeloyl-CoA + CoA <=> Glutaryl-CoA + Acetyl-CoA (R05586, EC 2.3.1.16). Catalysed by acetyl-CoA acyltransferase: fadA.
  Crotonoyl-CoA => (S)-3-Hydroxybutanoyl-CoA. (S)-3-Hydroxybutanoyl-CoA <=> Crotonoyl-CoA + H2O (R03026, EC 4.2.1.17). Catalysed by 3-hydroxyacyl-CoA dehydrogenase / enoyl-CoA hydratase / 3-hydroxybutyryl-CoA epimerase / enoyl-CoA isomerase: fadB.
  Acetoacetyl-CoA => Acetyl-CoA. 2 Acetyl-CoA <=> CoA + Acetoacetyl-CoA (R00238, EC 2.3.1.16). Catalysed by acetyl-CoA acyltransferase: fadA.
